fatty acid elongation -- saturated

Organism: Panicum hallii
Source: PhalliiCyc enzyme list, placed on PMN pathways by enzyme name (computationally predicted pathway/genome database)

Identifier: FASYN-ELONG-PWY
Pathway class: Fatty Acid Biosynthesis
Linked pathways: an acetoacetyl-[acp] -> fatty acid biosynthesis initiation I
Evidence in the reference record: experimental

Summary (from the reference record of this pathway):
The existence of this pathway in Arabidopsis is supported by literature evidence. The computational assignments of enzymes and genes to the pathway remain to be validated. Condensing enzymes, KAS I and KAS II are responsible for the elongation steps from C4 to C16, and from C16 to C18, respectively.

Reactions in order:
1. a 2,3,4-saturated fatty acyl-[acp] + a malonyl-[acp] + H+ => a 3-oxoacyl-[acyl-carrier protein] + CO2 + a soluble [acyl-carrier protein] (EC 2.3.1.179, 2.3.1.41; 3-OXOACYL-ACP-SYNTH-RXN)
   no enzyme is linked to this step in the database
2. a 3-oxoacyl-[acyl-carrier protein] + NADPH + H+ => a (3R)-3-hydroxyacyl-[acyl-carrier protein] + NADP+ (EC 1.1.1.100; 3-OXOACYL-ACP-REDUCT-RXN)
   enzyme: 3-oxoacyl-[ACP] reductase, encoded by Pahal.1G238500, Pahal.1G238700, Pahal.1G268400, Pahal.3G067100, Pahal.6G261000, Pahal.7G115600
3. a (3R)-3-hydroxyacyl-[acyl-carrier protein] => a trans-2-enoyl-[acyl-carrier protein] + H2O (EC 4.2.1.59; 3-HYDROXYDECANOYL-ACP-DEHYDR-RXN)
   enzyme: 3-hydroxyacyl-[acp] dehydratase, encoded by Pahal.3G267300, Pahal.6G073100
4. a trans-2-enoyl-[acyl-carrier protein] + NADH + H+ => a 2,3,4-saturated fatty acyl-[acp] + NAD+ (EC 1.3.1.9; ENOYL-ACP-REDUCT-NADH-RXN)
   enzyme: 2,3,4-saturated fatty acyl-[acp]:NAD+ oxidoreductase, encoded by Pahal.2G201100, Pahal.6G243300, Pahal.6G134700, Pahal.6G243200
5. NADPH + a trans-2-enoyl-[acyl-carrier protein] + H+ => a 2,3,4-saturated fatty acyl-[acp] + NADP+ (EC 1.3.1.10, 1.3.1.104, 1.3.1.39; ENOYL-ACP-REDUCT-NADPH-RXN)
   enzyme: 2,3,4-saturated fatty acyl-[acp] dehydrogenase, encoded by Pahal.3G000300
   follows step 3

Genes (13): Pahal.1G238500, Pahal.1G238700, Pahal.1G268400, Pahal.3G067100, Pahal.6G261000, Pahal.7G115600, Pahal.3G267300, Pahal.6G073100, Pahal.2G201100, Pahal.6G243300, Pahal.6G134700, Pahal.6G243200, Pahal.3G000300
